Selenocompound metabolism - Thomasclavelia ramosa
KEGG pathway erm00450
Organism: Thomasclavelia ramosa (Prokaryotes > Bacteria > other Bacillota > Thomasclavelia)
Derived from the reference map by orthology, which does not show that the pathway is active here.
Class: Metabolism > Metabolism of other amino acids

## Reactions
L-Selenocysteine => L-Alanine + Hydrogen selenide. L-Selenocysteine + Reduced acceptor <=> Hydrogen selenide + L-Alanine + Acceptor (R03599, EC 4.4.1.16). Catalysed by cysteine desulfurase / selenocysteine lyase: EYR00_06490.
L-Selenocysteine => L-Selenocystathionine. O-Phosphorylhomoserine + L-Selenocysteine <=> L-Selenocystathionine + Orthophosphate (R04944, EC 2.5.1.48). Catalysed by cystathionine gamma-synthase: EYR00_02530.
L-Selenocystathionine => Selenohomocysteine. L-Selenocystathionine + H2O <=> Selenohomocysteine + Ammonia + Pyruvate (R04941, EC 4.4.1.13). Catalysed by cysteine-S-conjugate beta-lyase: EYR00_01700, EYR00_02535, EYR00_02755, EYR00_08775.
Selenohomocysteine => L-Selenomethionine. Selenohomocysteine + 5-Methyltetrahydropteroyltri-L-glutamate <=> L-Selenomethionine + Tetrahydropteroyltri-L-glutamate (R09365, EC 2.1.1.13, 2.1.1.14). Catalysed by 5-methyltetrahydrofolate--homocysteine methyltransferase: EYR00_09650; 5-methyltetrahydropteroyltriglutamate--homocysteine methyltransferase: metE (EYR00_10220).
L-Selenomethionine => Selenomethionyl-tRNA(Met). ATP + L-Selenomethionine + tRNA(Met) <=> AMP + Diphosphate + Selenomethionyl-tRNA(Met) (R04773, EC 6.1.1.10). Catalysed by methionyl-tRNA synthetase: metG (EYR00_00205).
L-Selenocysteine => L-Selenocystathionine. O-Succinyl-L-homoserine + L-Selenocysteine <=> L-Selenocystathionine + Succinate (R04946, EC 2.5.1.48). Catalysed by cystathionine gamma-synthase: EYR00_02530.
Selenite => Hydrogen selenide. Hydrogen selenide + 3 NADP+ + 3 H2O <=> Selenite + 3 NADPH + 5 H+ (R03596, EC 1.8.1.9). Catalysed by thioredoxin reductase (NADPH): trxB (EYR00_00830), EYR00_05055.
Methylselenic acid => Methaneselenol. 2 NADPH + 2 H+ + Methylselenic acid <=> 2 NADP+ + 2 H2O + Methaneselenol (R09372, EC 1.8.1.9). Catalysed by thioredoxin reductase (NADPH): trxB, EYR00_05055.
